Glycolysis / Gluconeogenesis in Streptomyces oceani SCSIO 02100
Subsystem of EMBL GEMs Streptomyces oceani SCSIO 02100, a genome-scale metabolic model of Streptomyces oceani SCSIO 02100. It holds 19 reactions and 30 genes.
The model file names no subsystems; reactions are grouped by the subsystem or pathway that their identifiers have in BiGG, VMH, KEGG or MetaCyc, so a group may be only a fragment of its pathway.

reaction | equation | compartment | EC | gene rule | PMID
ALCD2y: Alcohol dehydrogenase (ethanol, NADP) | Ethanol + NADP+ <-> Acetaldehyde + H+ + NADPH | cytosol | 1.1.1.1, 1.1.1.184, 1.1.1.2 | WP_070195612.1 or WP_070196462.1 | -
ENO: Enolase | D-Glycerate 2-phosphate <-> H2O + Phosphoenolpyruvate | cytosol | 4.2.1.11 | WP_070195075.1 | -
PYK: Pyruvate kinase | ADP + H+ + Phosphoenolpyruvate -> ATP + Pyruvate | cytosol | 2.7.1.40 | WP_070194739.1 or WP_070194818.1 | -
LDH_L: L-lactate dehydrogenase | L-Lactate + NAD+ <-> H+ + NADH + Pyruvate | cytosol | 1.1.1.27 | WP_070197370.1 | -
PPS: Phosphoenolpyruvate synthase | ATP + H2O + Pyruvate -> AMP + 2 H+ + Phosphoenolpyruvate + Phosphate | cytosol | 2.7.9.2 | WP_070197401.1 | -
FBA: Fructose-bisphosphate aldolase | D-Fructose 1,6-bisphosphate <-> Dihydroxyacetone phosphate + Glyceraldehyde 3-phosphate | cytosol | 4.1.2.13 | WP_070195354.1 or WP_070198159.1 | -
TPI: Triose-phosphate isomerase | Dihydroxyacetone phosphate <-> Glyceraldehyde 3-phosphate | cytosol | 5.3.1.1 | WP_070197754.1 or WP_070197755.1 | -
GAPD: Glyceraldehyde-3-phosphate dehydrogenase | Glyceraldehyde 3-phosphate + NAD+ + Phosphate <-> 3-Phospho-D-glyceroyl phosphate + H+ + NADH | cytosol | 1.2.1.59 | WP_070197756.1 | -
PGK: Phosphoglycerate kinase | 3-Phospho-D-glycerate + ATP <-> 3-Phospho-D-glyceroyl phosphate + ADP | cytosol | 2.7.2.3 | WP_070197755.1 | -
FBP: Fructose-bisphosphatase | D-Fructose 1,6-bisphosphate + H2O -> D-Fructose 6-phosphate + Phosphate | cytosol | 3.1.3.11 | WP_070194708.1 or WP_070199172.1 | -
PGI: Glucose-6-phosphate isomerase | D-Glucose 6-phosphate <-> D-Fructose 6-phosphate | cytosol | 5.3.1.9 | WP_070197751.1 | -
GCCc: Glycine-cleavage complex | NAD+ + Dihydrolipolprotein -> H+ + NADH + Lipoylprotein | cytosol | 1.8.1.4 | WP_070196348.1 and WP_070197290.1 | -
PEPCK_re: PEPCK re | GTP + Oxaloacetate -> CO2 + GDP + Phosphoenolpyruvate | cytosol | 4.1.1.32 | WP_070195425.1 | -
PGM: Phosphoglycerate mutase | D-Glycerate 2-phosphate <-> 3-Phospho-D-glycerate | cytosol | 5.4.2.12 | WP_070195397.1 or WP_070196334.1 or WP_070196739.1 or WP_079166594.1 | -
G6PP: Glucose-6-phosphate phosphatase | D-Glucose 6-phosphate + H2O -> D-Glucose + Phosphate | cytosol | 3.1.3.9 | WP_070198539.1 | -
HEX1: Hexokinase (D-glucose:ATP) | ATP + D-Glucose -> ADP + D-Glucose 6-phosphate + H+ | cytosol | 2.7.1.2 | WP_070195573.1 or WP_070196011.1 or WP_070197465.1 or WP_079166768.1 | -
GLBRAN2: 1,4-alpha-glucan branching enzyme (glycogen -> bglycogen) | Glycogen -> Branching glycogen | cytosol | 2.4.1.18 | WP_079166118.1 | -
GLDBRAN2: Glycogen debranching enzyme (bglycogen -> glycogen) | Branching glycogen -> Glycogen | cytosol | 2.4.1.18 | WP_070194892.1 | -
GLCP: Glycogen phosphorylase | Glycogen + Phosphate -> D-Glucose 1-phosphate | cytosol | - | WP_079166118.1 or WP_079166164.1 | -

Genes: WP_070195612.1, WP_070196462.1, WP_070195075.1, WP_070195354.1, WP_070198159.1, WP_070194708.1, WP_070199172.1, WP_070198539.1, WP_070197756.1, WP_070196348.1, WP_070197290.1, WP_079166118.1, WP_079166164.1, WP_070194892.1, WP_070195573.1, WP_070196011.1, WP_070197465.1, WP_079166768.1, WP_070197370.1, WP_070195425.1, WP_070197751.1, WP_070197755.1, WP_070195397.1, WP_070196334.1, WP_070196739.1, WP_079166594.1, WP_070197401.1, WP_070194739.1, WP_070194818.1, WP_070197754.1